# Cellular respiration > oxidative phosphorylation > NADH dehydrogenase complex > non-core modules > beta subcomplex > component NDUFB10

Organism: Populus trichocarpa
Source: MapMan bin assignment (PLAZA 5.0)

Genes assigned to this bin (2):
- LOC18105713 (NADH dehydrogenase [ubiquinone] 1 beta subcomplex subunit 10-B)
- LOC7487075 (NADH dehydrogenase [ubiquinone] 1 beta subcomplex subunit 10-B)

Identifier: 2.4.1.4.2.8
Parent bin: Cellular respiration > oxidative phosphorylation > NADH dehydrogenase complex > non-core modules > beta subcomplex
